Organism: Moheibacter lacus. Proteins placed by automatic annotation (unreviewed entries).

Sub-pathway: CMP-3-deoxy-D-manno-octulosonate from 3-deoxy-D-manno-octulosonate and CTP
Step 1 of 1: 3-deoxy-manno-octulosonate cytidylyltransferase (EC 2.7.7.38). Genes: kdsB (HU137_01500, A0A838ZFD2)
  3-deoxy-alpha-D-manno-oct-2-ulosonate + CTP = CMP-3-deoxy-beta-D-manno-octulosonate + diphosphate [RHEA:23448]

Pathway: CMP-3-deoxy-D-manno-octulosonate biosynthesis (nucleotide-sugar biosynthesis) in Moheibacter lacus.
